A KEGG organism pathway
Organism: Epargyreus clarus (Eukaryotes > Animals > Insects > Lepidoptera)
Derived from the reference map by orthology, which does not show that the pathway is active here.
Only part of this genome's gene assignments is listed here.

## Reactions
- Lc3Cer => Lc4Cer. UDP-D-galactose + Lc3Cer <=> UDP + Lc4Cer (R06006, EC 2.4.1.86). Catalysed by beta-1,3-galactosyltransferase 1: 140756591.
- Paragloboside => IV4Gala-nLc4-Cer. UDP-D-galactose + Paragloboside <=> UDP + IV4Gala-nLc4-Cer (R11375, EC 2.4.1.228). Catalysed by lactosylceramide 4-alpha-galactosyltransferase: 140744085.

The pathway described above: Glycosphingolipid biosynthesis - lacto and neolacto series - Epargyreus clarus
KEGG pathway eclr00601
Class: Metabolism > Glycan biosynthesis and metabolism
